Biosynthesis of various plant secondary metabolites - Lycium barbarum (goji berry)
KEGG pathway lbb00999
Organism: Lycium barbarum (goji berry) (Eukaryotes > Plants > Eudicots > Nightshade family)
Genes are placed on KEGG's reference pathway by orthology. The organism may not use every step.
Class: Metabolism > Biosynthesis of other secondary metabolites

Mugineic acid biosynthesis, methionine => 3-epihydroxymugineic acid (module M00953, partly present)
1. L-Methionine => S-Adenosyl-L-methionine. Orthophosphate + Diphosphate + S-Adenosyl-L-methionine <=> ATP + L-Methionine + H2O (R00177, EC 2.5.1.6). Catalysed by S-adenosylmethionine synthetase: 132629998, 132598498, 132604473, 132606879, 132607127.
2. S-Adenosyl-L-methionine => Nicotianamine. 3 S-Adenosyl-L-methionine <=> 3 5'-Methylthioadenosine + Nicotianamine (R00075, EC 2.5.1.43). Catalysed by nicotianamine synthase: 132598441.
3. Nicotianamine => 3''-Deamino-3''-oxonicotianamine. Reaction R07277. No gene is listed for this step.
4. 3''-Deamino-3''-oxonicotianamine => 2'-Deoxymugineic acid. 2'-Deoxymugineic acid + NAD+ <=> 3''-Deamino-3''-oxonicotianamine + NADH + H+ (R07141, EC 1.1.1.285). Catalysed by 3''-deamino-3''-oxonicotianamine reductase: 132625727, 132641426, 132641429, 132642050, 132642051, 132642053, 132642054, 132642057, 132642058. Alternatively: 2'-Deoxymugineic acid + NADP+ <=> 3''-Deamino-3''-oxonicotianamine + NADPH + H+ (R07142, EC 1.1.1.285). Catalysed by 3''-deamino-3''-oxonicotianamine reductase: 132625727, 132641426, 132641429, 132642050, 132642051, 132642053, 132642054, 132642057, 132642058.
5. 2'-Deoxymugineic acid => Mugineic acid. Reaction R07185. No gene is listed for this step.
6. Mugineic acid => 3-Epihydroxymugineic acid. Reaction R07186. No gene is listed for this step.
7. From the product of step 4: 2'-Deoxymugineic acid => 3-Epihydroxy-2'-deoxymugineic acid. Reaction R07187. No gene is listed for this step.
8. 3-Epihydroxy-2'-deoxymugineic acid => 3-Epihydroxymugineic acid. Reaction R12826. No gene is listed for this step.

Further reactions
* (S)-2,3-Epoxysqualene <=> beta-Amyrin (R06469, EC 5.4.99.39). Catalysed by beta-amyrin synthase: 132636730, 132636731, 132636732.
* beta-Amyrin => Oleanolic acid. beta-Amyrin + 3 Oxygen + 3 [Reduced NADPH---hemoprotein reductase] <=> Oleanolic acid + 3 [Oxidized NADPH---hemoprotein reductase] + 4 H2O (R10924, EC 1.14.14.126). Catalysed by beta-amyrin 28-monooxygenase: 132615894, 132599628, 132618032, 132618881, 132636946, 132622809, 132640889, 132624664.
* (+)-Pinoresinol => Lariciresinol. Lariciresinol + NADP+ <=> (+)-Pinoresinol + NADPH + H+ (R10225, EC 1.23.1.1). Catalysed by pinoresinol/lariciresinol reductase: 132635391, 132639992, 132608820.
* Lariciresinol => Secoisolariciresinol. Secoisolariciresinol + NADP+ <=> Lariciresinol + NADPH + H+ (R10226, EC 1.23.1.2). Catalysed by pinoresinol/lariciresinol reductase: 132635391, 132639992, 132608820.
* (-)-Pinoresinol => (-)-Lariciresinol. (-)-Lariciresinol + NADP+ <=> (-)-Pinoresinol + NADPH + H+ (R10227, EC 1.23.1.3). Catalysed by pinoresinol/lariciresinol reductase: 132635391, 132639992, 132608820.
* (-)-Lariciresinol => (+)-Secoisolariciresinol. (+)-Secoisolariciresinol + NADP+ <=> (-)-Lariciresinol + NADPH + H+ (R10228, EC 1.23.1.4). Catalysed by pinoresinol/lariciresinol reductase: 132635391, 132639992, 132608820.
* cis-beta-D-Glucosyl-2-hydroxycinnamate => cis-2-Hydroxycinnamate. cis-beta-D-Glucosyl-2-hydroxycinnamate + H2O <=> cis-2-Hydroxycinnamate + D-Glucose (R04998, EC 3.2.1.21). Catalysed by beta-glucosidase: 132610277, 132614564, 132620128, 132640409, 132626133, 132608516, 132608913, 132608914, 132608915, 132608916, 132627189, 132644470; beta-glucosidase: 132613802, 132600686, 132600689, 132603639, 132603685, 132605813, 132606045, 132626320, 132645320; beta-glucosidase: 132616564, 132633239, 132633240, 132617056, 132618272, 132602331, 132619234, 132621215.
* Feruloyl-CoA => 6-Hydroxyferuloyl-CoA. Feruloyl-CoA + 2-Oxoglutarate + Oxygen <=> 6-Hydroxyferuloyl-CoA + Succinate + CO2 (R11549, EC 1.14.11.61). Catalysed by feruloyl-CoA 6-hydroxylase: 132628413, 132600751, 132600753, 132617624, 132623405, 132604627, 132604630, 132629292, 132629402.
* Scopoletin => Scopolin. UDP-glucose + Scopoletin <=> UDP + Scopolin (R03594, EC 2.4.1.128). Catalysed by scopoletin glucosyltransferase: 132599015, 132599016.
* Scopoletin => Fraxetin. Scopoletin + 2-Oxoglutarate + Oxygen <=> Fraxetin + Succinate + CO2 (R12222, EC 1.14.11.60). Catalysed by scopoletin 8-hydroxylase: 132644063.
* Fraxetin => Sideretin. Fraxetin + [Reduced NADPH---hemoprotein reductase] + Oxygen <=> Sideretin + [Oxidized NADPH---hemoprotein reductase] + H2O (R12223, EC 1.14.14.164). Catalysed by fraxetin 5-hydroxylase: 132602552.
* 3-Dehydroshikimate => 3,5-Dehydroshikimate. 3-Dehydroshikimate + NADP+ <=> 3,5-Dehydroshikimate + NADPH + H+ (R12885, EC 1.1.1.25). Catalysed by 3-dehydroquinate dehydratase / shikimate dehydrogenase: 132637019, 132608334, 132626864.
